Protein glycosylation in Jaminaea rosea

Class: Protein modification. Proteins placed by automatic annotation (unreviewed entries).

Member: UDP-N-acetylglucosamine--dolichyl-phosphate N-acetylglucosaminephosphotransferase (EC 2.7.8.15). Genes: BDZ90DRAFT_231410 (A0A316UTW1)
  a di-trans,poly-cis-dolichyl phosphate + UDP-N-acetyl-alpha-D-glucosamine = an N-acetyl-alpha-D-glucosaminyl-diphospho-di-trans,poly-cis-dolichol + UMP [RHEA:13289]
Member: dolichyldiphosphatase (EC 3.6.1.43). Genes: BDZ90DRAFT_241386 (A0A316USK8)
  a di-trans,poly-cis-dolichyl diphosphate + H2O = a di-trans,poly-cis-dolichyl phosphate + phosphate + H(+) [RHEA:14385]
Member: dolichyl-phosphate-mannose--protein mannosyltransferase (EC 2.4.1.109). Genes: BDZ90DRAFT_221871 (A0A316UNG3)
  a di-trans,poly-cis-dolichyl beta-D-mannosyl phosphate + L-seryl-[protein] = 3-O-(alpha-D-mannosyl)-L-seryl-[protein] + a di-trans,poly-cis-dolichyl phosphate + H(+) [RHEA:17377]
  a di-trans,poly-cis-dolichyl beta-D-mannosyl phosphate + L-threonyl-[protein] = 3-O-(alpha-D-mannosyl)-L-threonyl-[protein] + a di-trans,poly-cis-dolichyl phosphate + H(+) [RHEA:53396]
Member: dolichyl-phosphate beta-D-mannosyltransferase (EC 2.4.1.83). Genes: BDZ90DRAFT_279405 (A0A316UQP2)
  a di-trans,poly-cis-dolichyl phosphate + GDP-alpha-D-mannose = a di-trans,poly-cis-dolichyl beta-D-mannosyl phosphate + GDP [RHEA:21184]
Member: dolichyl-diphosphooligosaccharide--protein glycotransferase (EC 2.4.99.18). Genes: BDZ90DRAFT_231462 (A0A316UT49)
  a di-trans,poly-cis-dolichyl diphosphooligosaccharide + L-asparaginyl-[protein] = N(4)-(oligosaccharide-(1->4)-N-acetyl-beta-D-glucosaminyl-(1->4)-N-acetyl-beta-D-glucosaminyl)-L-asparaginyl-[protein] + a di-trans,poly-cis-dolichyl diphosphate + H(+) [RHEA:22980]
Member: GDP-Man:Man1GlcNAc2-PP-dolichol alpha-1,3-mannosyltransferase (EC 2.4.1.132); GDP-Man:Man2GlcNAc2-PP-dolichol alpha-1,6-mannosyltransferase (EC 2.4.1.257). Genes: BDZ90DRAFT_235938 (A0A316UZ93)
  a beta-D-Man-(1->4)-beta-D-GlcNAc-(1->4)-alpha-D-GlcNAc-diphospho-di-trans,poly-cis-dolichol + GDP-alpha-D-mannose = an alpha-D-Man-(1->3)-beta-D-Man-(1->4)-beta-D-GlcNAc-(1->4)-alpha-D-GlcNAc-diphospho-di-trans,poly-cis-dolichol + GDP + H(+) [RHEA:29515]
  an alpha-D-Man-(1->3)-beta-D-Man-(1->4)-beta-D-GlcNAc-(1->4)-alpha-D-GlcNAc-diphospho-di-trans,poly-cis-dolichol + GDP-alpha-D-mannose = an alpha-D-Man-(1->3)-[alpha-D-Man-(1->6)]-beta-D-Man-(1->4)-beta-D-GlcNAc-(1->4)-alpha-D-GlcNAc-diphospho-di-trans,poly-cis-dolichol + GDP + H(+) [RHEA:29519]
Member: GDP-Man:Man3GlcNAc2-PP-dolichol alpha-1,2-mannosyltransferase (EC 2.4.1.131). Genes: BDZ90DRAFT_222407 (A0A316UNQ7)
  an alpha-D-Man-(1->3)-[alpha-D-Man-(1->6)]-beta-D-Man-(1->4)-beta-D-GlcNAc-(1->4)-alpha-D-GlcNAc-diphospho-di-trans,poly-cis-dolichol + 2 GDP-alpha-D-mannose = an alpha-D-Man-(1->2)-alpha-D-Man-(1->2)-alpha-D-Man-(1->3)-[alpha-D-Man-(1->6)]-beta-D-Man-(1->4)-beta-D-GlcNAc-(1->4)-alpha-D-GlcNAc-diphospho-di-trans,poly-cis-dolichol + 2 GDP + 2 H(+) [RHEA:29523]
Member: dolichyl-P-Man:Man5GlcNAc2-PP-dolichol alpha-1,3-mannosyltransferase (EC 2.4.1.258). Genes: BDZ90DRAFT_238417 (A0A316USL9)
  an alpha-D-Man-(1->2)-alpha-D-Man-(1->2)-alpha-D-Man-(1->3)-[alpha-D-Man-(1->6)]-beta-D-Man-(1->4)-beta-D-GlcNAc-(1->4)-alpha-D-GlcNAc-diphospho-di-trans,poly-cis-dolichol + a di-trans,poly-cis-dolichyl beta-D-mannosyl phosphate = an alpha-D-Man-(1->2)-alpha-D-Man-(1->2)-alpha-D-Man-(1->3)-[alpha-D-Man-(1->3)-alpha-D-Man-(1->6)]-beta-D-Man-(1->4)-beta-D-GlcNAc-(1->4)-alpha-D-GlcNAc-diphospho-di-trans,poly-cis-dolichol + a di-trans,poly-cis-dolichyl phosphate + H(+) [RHEA:29527]
Member: dolichyl-P-Man:Man7GlcNAc2-PP-dolichol alpha-1,6-mannosyltransferase (EC 2.4.1.260). Genes: BDZ90DRAFT_230656 (A0A316UWY6)
  an alpha-D-Man-(1->2)-alpha-D-Man-(1->2)-alpha-D-Man-(1->3)-[alpha-D-Man-(1->2)-alpha-D-Man-(1->3)-alpha-D-Man-(1->6)]-beta-D-Man-(1->4)-beta-D-GlcNAc-(1->4)-alpha-D-GlcNAc-diphospho-di-trans,poly-cis-dolichol + a di-trans,poly-cis-dolichyl beta-D-mannosyl phosphate = an alpha-D-Man-(1->2)-alpha-D-Man-(1->2)-alpha-D-Man-(1->3)-[alpha-D-Man-(1->2)-alpha-D-Man-(1->3)-[alpha-D-Man-(1->6)]-alpha-D-Man-(1->6)]-beta-D-Man-(1->4)-beta-D-GlcNAc-(1->4)-alpha-D-GlcNAc-diphospho-di-trans,poly-cis-dolichol + a di-trans,poly-cis-dolichyl phosphate + H(+) [RHEA:29535]
Member: dolichyl-phosphate-mannose--protein mannosyltransferase (EC 2.4.1.109). Genes: BDZ90DRAFT_231364 (A0A316USX3), BDZ90DRAFT_231700 (A0A316UVI4)
  a di-trans,poly-cis-dolichyl beta-D-mannosyl phosphate + L-threonyl-[protein] = 3-O-(alpha-D-mannosyl)-L-threonyl-[protein] + a di-trans,poly-cis-dolichyl phosphate + H(+) [RHEA:53396]
  a di-trans,poly-cis-dolichyl beta-D-mannosyl phosphate + L-seryl-[protein] = 3-O-(alpha-D-mannosyl)-L-seryl-[protein] + a di-trans,poly-cis-dolichyl phosphate + H(+) [RHEA:17377]
Other members. Genes: BDZ90DRAFT_281688 (A0A316UJH9), BDZ90DRAFT_223349 (A0A316UKY7), BDZ90DRAFT_262686 (A0A316ULI3), BDZ90DRAFT_233315 (A0A316ULL6), BDZ90DRAFT_233373 (A0A316ULX8), BDZ90DRAFT_252053 (A0A316US76), BDZ90DRAFT_230730 (A0A316UTT6), BDZ90DRAFT_231191 (A0A316UVA1)
